ubiquinol-9 biosynthesis (prokaryotic) in Hypericibacter adhaerens
Subsystem of Hypericibacter-adhaerens (paromita98/RECONSTRUCTION-OF-GENOME-SCALE-METABOLIC-MODEL), a genome-scale metabolic model of Hypericibacter adhaerens. It holds 12 reactions and 2 genes.

1. rxn03391 (rxn03391_c0), EC 2.1.1.201
   S-Adenosyl-L-methionine + 2-Hexaprenyl-6-methoxy-1,4-benzoquinone → H+ + S-Adenosyl-homocysteine + 2-Hexaprenyl-3-methyl-6-methoxy-1,4-benzoquinone  (cytosol)
   Genes: NZ_CP042582_1_5861525_5860770
   KEGG R04983; MetaNetX MNXR109269

2. S-adenosyl-L-methionine:3-(all-trans-octaprenyl)benzene-1,2-diol 2-O-methyltransferase (rxn03395_c0), EC 2.1.1.222
   S-Adenosyl-L-methionine + 2-Octaprenyl-6-hydroxyphenol ⇌ H+ + S-Adenosyl-homocysteine + 2-Octaprenyl-6-methoxyphenol  (cytosol)
   Genes: NZ_CP042582_1_4710571_4711293
   KEGG R04988; MetaNetX MNXR102170

3. S-adenosyl-L-methionine:2-nonaprenyl-3-methyl-5-hydroxy-6-methoxy-1,4-benzoquinone 3-O-methyltransferase (rxn05003_c0), EC 2.1.1.64
   S-Adenosyl-L-methionine + 3-Demethylubiquinone-9 ⇌ S-Adenosyl-homocysteine + Ubiquinone-9  (cytosol)
   Genes: NZ_CP042582_1_4710571_4711293
   KEGG R07235; MetaNetX MNXR110921

4. 5-demethylubiquinone-8 methyltransferase (rxn08353_c0), EC 2.1.1.64
   S-Adenosyl-L-methionine + 2-Octaprenyl-3-methyl-5-hydroxy-6-methoxy-1,4-benzoquinol ⇌ H+ + S-Adenosyl-homocysteine + Ubiquinol-8  (cytosol)
   Genes: NZ_CP042582_1_4710571_4711293
   MetaNetX MNXR97527

5. 3-demethylubiquinone-9 3-o-methyltransferase (rxn11946_c0), EC 2.1.1.64
   S-Adenosyl-L-methionine + 2-Octaprenyl-3-methyl-5-hydroxy-6-methoxy-1,4-benzoquinone ⇌ H+ + S-Adenosyl-homocysteine + Ubiquinone-8  (cytosol)
   Genes: NZ_CP042582_1_4710571_4711293
   KEGG R05614; MetaNetX MNXR109714

6. S-adenosyl-L-methionine:3-polyprenylcatechol 1-O-methyltransferase (rxn14029_c0), EC 2.1.1.222
   S-Adenosyl-L-methionine + 3-Polyprenylcatechol ⇌ H+ + S-Adenosyl-homocysteine + 2-Polyprenyl-6-methoxyphenol  (cytosol)
   Genes: NZ_CP042582_1_4710571_4711293

7. R08781 (rxn15785_c0), EC 2.1.1.64
   S-Adenosyl-L-methionine + 2-Polyprenyl-3-methyl-5-hydroxy-6-methoxy-1,4-benzoquinone ⇌ H+ + S-Adenosyl-homocysteine + Q  (cytosol)
   Genes: NZ_CP042582_1_4710571_4711293

8. rxn03397_c0, EC 2.1.1.201
   S-Adenosyl-L-methionine + 2-Octaprenyl-6-methoxy-1,4-benzoquinone → H+ + S-Adenosyl-homocysteine + 2-Octaprenyl-3-methyl-6-methoxy-1,4-benzoquinone  (cytosol)
   Genes: NZ_CP042582_1_5861525_5860770
   KEGG R04990; MetaNetX MNXR105158

9. rxn03894 (rxn03894_c0), EC 2.5.1.39
   4-Hydroxybenzoate + all-trans-Hexaprenyl diphosphate → PPi + H+ + 3-Hexaprenyl-4-hydroxybenzoate  (cytosol)
   KEGG R05616; MetaNetX MNXR100569

10. solanesyl-diphosphate:4-hydroxybenzoate nonaprenyltransferase (rxn05034_c0), EC 2.5.1.39
   4-Hydroxybenzoate + Solanesyl diphosphate → PPi + H+ + Nonaprenyl-4-hydroxybenzoate  (cytosol)
   KEGG R07273; MetaNetX MNXR110956

11. 2-Octaprenyl-6-methoxy-benzoquinol methylase (rxn09039_c0), EC 2.1.1.201
   S-Adenosyl-L-methionine + 2-Octaprenyl-6-methoxy-1,4-benzoquinol → H+ + S-Adenosyl-homocysteine + 2-Octaprenyl3-methyl-6-methoxy- 1,4-benzoquinol  (cytosol)
   Genes: NZ_CP042582_1_5861525_5860770

12. R08774 (rxn15783_c0), EC 2.1.1.201
   S-Adenosyl-L-methionine + 2-Polyprenyl-6-methoxy-1,4-benzoquinone → H+ + S-Adenosyl-homocysteine + 2-Polyprenyl-3-methyl-6-methoxy-1,4-benzoquinone  (cytosol)
   Genes: NZ_CP042582_1_5861525_5860770

Genes: NZ_CP042582_1_5861525_5860770, NZ_CP042582_1_4710571_4711293